Organism: Gemmatirosa kalamazoonensis KBS708, genome GCF_000522985.1 (Other_Bacteria); 7 of 8 orthologous groups of one pathway present.

- UbiE, Ubiquinone/menaquinone biosynthesis C-methylase UbiE/MenG (COG2226): J421_RS02950 (WP_025409675.1, 213 aa), J421_RS04215 (WP_025409921.1, 221 aa), J421_RS04230 (WP_025409924.1, 300 aa), J421_RS07415 (WP_158508678.1, 229 aa), J421_RS11265 (WP_025411279.1, 306 aa), J421_RS12340 (WP_201773009.1, 343 aa), J421_RS12510 (WP_201773011.1, 249 aa), J421_RS14120 (WP_158508795.1, 265 aa), J421_RS14330 (WP_025411867.1, 312 aa), J421_RS16845 (WP_025412351.1, 250 aa), J421_RS17645 (WP_025412499.1, 280 aa), J421_RS17700 (WP_025412510.1, 281 aa), J421_RS18410 (WP_025412645.1, 280 aa), J421_RS19715 (WP_201773046.1, 256 aa), J421_RS21100 (WP_025413161.1, 250 aa), J421_RS26990 (WP_025414231.1, 276 aa), J421_RS27690 (WP_025414368.1, 253 aa), J421_RS32895 (WP_025412770.1, 175 aa)
- CypX, Cytochrome P450 (COG2124; EC 1.14.14.46): J421_RS03785 (WP_104022215.1, 617 aa), J421_RS05930 (WP_025410250.1, 450 aa), J421_RS08400 (WP_104022403.1, 1035 aa), J421_RS10015 (WP_025411047.1, 461 aa), J421_RS13630 (WP_104022605.1, 432 aa), J421_RS31075 (WP_025415033.1, 481 aa)
- BioF, 7-keto-8-aminopelargonate synthetase (COG0156; EC 2.3.1.47): J421_RS03970 (WP_104022226.1, 412 aa), J421_RS09995 (WP_201773135.1, 405 aa), J421_RS13025 (WP_201773013.1, 401 aa), J421_RS22605 (WP_025413456.1, 408 aa)
- BioA, Adenosylmethionine-8-amino-7-oxononanoate aminotransferase (COG0161; EC 2.6.1.62): J421_RS05145 (WP_104022275.1, 449 aa), J421_RS22610 (WP_025413457.1, 428 aa), J421_RS24245 (WP_025413705.1, 443 aa)
- BioD, Dethiobiotin synthetase (COG0132; EC 6.3.3.3): J421_RS22615 (WP_025413458.1, 239 aa)
- BioB, Biotin synthase (COG0502; EC 2.8.1.6): J421_RS22620 (WP_025413459.1, 351 aa)
- BirA2, Biotin-protein ligase (COG0340; EC 6.3.4.15): J421_RS15855 (WP_025412162.1, 271 aa)
Not found in this genome: BioW (COG1424)

Pathway or system: Biotin biosynthesis.
